Biotin biosynthesis in Vibrio qinghaiensis

Class: Cofactor biosynthesis. Proteins placed by automatic annotation (unreviewed entries).

Sub-pathway: 7,8-diaminononanoate from 8-amino-7-oxononanoate (SAM route)
Step 1 of 1: adenosylmethionine--8-amino-7-oxononanoate transaminase (EC 2.6.1.62). Genes: bioA (CCZ37_04635, A0A223MWG6)
  (8S)-8-amino-7-oxononanoate + S-adenosyl-L-methionine = S-adenosyl-4-methylsulfanyl-2-oxobutanoate + (7R,8S)-7,8-diammoniononanoate [RHEA:16861]

Sub-pathway: biotin from 7,8-diaminononanoate
Step 1 of 2: dethiobiotin synthase (EC 6.3.3.3). Genes: bioD (CCZ37_04655, A0A223MWQ8)
  (7R,8S)-7,8-diammoniononanoate + CO2 + ATP = (4R,5S)-dethiobiotin + ADP + phosphate + 3 H(+) [RHEA:15805]
Step 2 of 2: biotin synthase (EC 2.8.1.6). Genes: bioB (CCZ37_04640, A0A223MWE3)
  (4R,5S)-dethiobiotin + (sulfur carrier)-SH + 2 reduced [2Fe-2S]-[ferredoxin] + 2 S-adenosyl-L-methionine = (sulfur carrier)-H + biotin + 2 5'-deoxyadenosine + 2 L-methionine + 2 oxidized [2Fe-2S]-[ferredoxin] [RHEA:22060]

Not placed at a step:
Member: malonyl-[acyl-carrier protein] O-methyltransferase (EC 2.1.1.197). Genes: bioC (CCZ37_04650, A0A223MWF1)
  malonyl-[ACP] + S-adenosyl-L-methionine = malonyl-[ACP] methyl ester + S-adenosyl-L-homocysteine [RHEA:17105]
Member: 8-amino-7-oxononanoate synthase (EC 2.3.1.47). Genes: bioF (CCZ37_04645, A0A223MWJ9)
  6-carboxyhexanoyl-[ACP] + L-alanine + H(+) = (8S)-8-amino-7-oxononanoate + holo-[ACP] + CO2 [RHEA:42288]
Member: pimeloyl-[acyl-carrier protein] methyl ester esterase (EC 3.1.1.85). Genes: bioH (CCZ37_00450, A0A223MUG7)
  6-carboxyhexanoyl-[ACP] methyl ester + H2O = 6-carboxyhexanoyl-[ACP] + methanol + H(+) [RHEA:42700]
